# nucleotide metabolism > synthesis > pyrimidines

Organism: Eucalyptus grandis
Source: MapMan bin assignment (MapMan 3, Phytozome 201)

Genes assigned to this bin (1):
- amp

Identifier: 23.1.1.1003
Parent bin: nucleotide metabolism > synthesis > pyrimidine
